Steroid degradation - Variovorax boronicumulans
KEGG pathway vbo00984
Organism: Variovorax boronicumulans (Prokaryotes > Bacteria > Betaproteobacteria > Variovorax)
Projected from a reference pathway through KEGG orthologs, so not all of it need apply to this organism.
Class: Metabolism > Xenobiotics biodegradation and metabolism

## Reactions
* (2E)-3-[(3aS,4S,5R,7aS)-5-Hydroxy-7a-methyl-1-oxooctahydro-1H-inden-4-yl]prop-2-enoyl-CoA => 3-[(3aS,4S,5R,7aS)-5-Hydroxy-7a-methyl-1-oxooctahydro-1H-inden-4-yl]-3-hydroxypropanoyl-CoA. (2E)-3-[(3aS,4S,5R,7aS)-5-Hydroxy-7a-methyl-1-oxooctahydro-1H-inden-4-yl]prop-2-enoyl-CoA + H2O <=> 3-[(3aS,4S,5R,7aS)-5-Hydroxy-7a-methyl-1-oxooctahydro-1H-inden-4-yl]-3-hydroxypropanoyl-CoA (R13477, EC 4.2.1.-). Catalysed by enoyl-CoA hydratase: CKY39_27640.
* 3-[(3aS,4S,5R,7aS)-5-Hydroxy-7a-methyl-1-oxooctahydro-1H-inden-4-yl]-3-oxopropanoyl-CoA => Acetyl-CoA + (3aS,4S,5R,7aS)-5-Hydroxy-7a-methyl-1-oxooctahydro-1H-indene-4-carboxyl-CoA. 3-[(3aS,4S,5R,7aS)-5-Hydroxy-7a-methyl-1-oxooctahydro-1H-inden-4-yl]-3-oxopropanoyl-CoA + CoA <=> (3aS,4S,5R,7aS)-5-Hydroxy-7a-methyl-1-oxooctahydro-1H-indene-4-carboxyl-CoA + Acetyl-CoA (R13479, EC 2.3.1.16). Catalysed by acetyl-CoA acyltransferase: CKY39_04030, CKY39_04230, CKY39_12950, CKY39_17465, CKY39_28730.
* 9-Carboxy-6-methyl-3,7-dioxononanoyl-CoA => Acetyl-CoA + 7-Carboxy-4-methyl-5-oxoheptanoyl-CoA. 9-Carboxy-6-methyl-3,7-dioxononanoyl-CoA + CoA <=> 7-Carboxy-4-methyl-5-oxoheptanoyl-CoA + Acetyl-CoA (R13483, EC 2.3.1.16). Catalysed by acetyl-CoA acyltransferase: CKY39_04030, CKY39_04230, CKY39_12950, CKY39_17465, CKY39_28730.
* (2E)-7-Carboxy-4-methyl-5-oxohept-2-enoyl-CoA => 7-Carboxy-3-hydroxy-4-methyl-5-oxoheptanoyl-CoA. (2E)-7-Carboxy-4-methyl-5-oxohept-2-enoyl-CoA + H2O <=> 7-Carboxy-3-hydroxy-4-methyl-5-oxoheptanoyl-CoA (R13485, EC 4.2.1.-). Catalysed by enoyl-CoA hydratase: CKY39_13255.
* (25R)-3-Oxocholest-4-en-26-oyl-CoA <=> (25S)-3-Oxocholest-4-en-26-oyl-CoA (R13462, EC 5.1.99.4). Catalysed by alpha-methylacyl-CoA racemase: CKY39_19855, CKY39_28845.
* 2-Hydroxy-cis-hex-2,4-dienoate => 4-Hydroxy-2-oxohexanoic acid. 2-Hydroxy-cis-hex-2,4-dienoate + H2O <=> 4-Hydroxy-2-oxohexanoic acid (R05864, EC 4.2.1.132). Catalysed by 2-oxopent-4-enoate/cis-2-oxohex-4-enoate hydratase: dmpE (CKY39_28505).
* 4-Hydroxy-2-oxohexanoic acid => Pyruvate + Propanal. Propanal + Pyruvate <=> 4-Hydroxy-2-oxohexanoic acid (R05298, EC 4.1.3.43). Catalysed by 4-hydroxy-2-oxovalerate/4-hydroxy-2-oxohexanoate aldolase: dmpG (CKY39_28495).
* Propanal <=> Propanoyl-CoA. Propanal + NAD+ + CoA <=> Propanoyl-CoA + NADH + H+ (R09097, EC 1.2.1.87). Catalysed by acetaldehyde/propanal dehydrogenase: CKY39_28500.
* 3,24-Dioxocholest-4-en-26-oyl-CoA => Propanoyl-CoA + 3-Oxochol-4-en-24-oyl-CoA. 3,24-Dioxocholest-4-en-26-oyl-CoA + CoA <=> 3-Oxochol-4-en-24-oyl-CoA + Propanoyl-CoA (R13467, EC 2.3.1.16). Catalysed by acetyl-CoA acyltransferase: CKY39_04030, CKY39_04230, CKY39_12950, CKY39_17465, CKY39_28730.
* 3,22-Dioxochol-4-en-24-oyl-CoA => Acetyl-CoA + 3-Oxopregnene-20-carboxyl-CoA. 3,22-Dioxochol-4-en-24-oyl-CoA + CoA <=> 3-Oxopregnene-20-carboxyl-CoA + Acetyl-CoA (R13471, EC 2.3.1.16). Catalysed by acetyl-CoA acyltransferase: CKY39_04030, CKY39_04230, CKY39_12950, CKY39_17465, CKY39_28730.
